EMBL GEMs Bacillus tuaregi Marseille P2489: Citric Acid Cycle
Organism: Bacillus tuaregi Marseille P2489
10 reactions and 15 genes.
The model file names no subsystems; reactions are grouped by the subsystem or pathway that their identifiers have in BiGG, VMH, KEGG or MetaCyc, so a group may be only a fragment of its pathway.

1. Fumarase, EC 4.2.1.2
   Fumarate + H2O <=> L-Malate  (cytosol)
   Genes: WP_071394565.1 or WP_071396135.1

2. Malate dehydrogenase, EC 1.1.1.37
   L-Malate + NAD+ <=> H+ + NADH + Oxaloacetate  (cytosol)
   Genes: WP_071393539.1 or WP_071396002.1

3. Citrate synthase, EC 2.3.3.3
   Acetyl-CoA + H2O + Oxaloacetate => Citrate + CoA + H+  (cytosol)
   Genes: WP_071394680.1 or WP_071396004.1

4. Aconitase, EC 4.2.1.3
   Citrate <=> Isocitrate  (cytosol)
   Genes: WP_071395056.1

5. Isocitrate dehydrogenase (NADP), EC 1.1.1.42
   Isocitrate + NADP+ <=> 2-Oxoglutarate + CO2 + NADPH  (cytosol)
   Genes: WP_071396003.1

6. 2 oxoglutarate decarboxylase, EC 4.1.1.71
   2-Oxoglutarate + H+ => CO2 + Succinic semialdehyde  (cytosol)
   Genes: WP_071393754.1

7. Malate dehydrogenase (ubiquinone 8 as acceptor)
   L-Malate + Ubiquinone-8 => Oxaloacetate + Ubiquinol-8  (cytosol)
   Genes: WP_071394986.1

8. Malate dehydrogenase (menaquinone 8 as acceptor)
   L-Malate + Menaquinone 8 => Menaquinol 8 + Oxaloacetate  (cytosol)
   Genes: WP_071394986.1

9. Succinate dehydrogenase, EC 1.3.5.1
   FADH2 + Fumarate => FAD + Succinate  (cytosol)
   Genes: WP_071395964.1 and WP_071395965.1 and WP_071395966.1

10. Succinyl-CoA synthetase (ADP-forming), EC 6.2.1.5
   ATP + CoA + Succinate <=> ADP + Phosphate + Succinyl-CoA  (cytosol)
   Genes: WP_071395351.1 and WP_071395352.1

Genes: WP_071395056.1, WP_071394680.1, WP_071396004.1, WP_071394565.1, WP_071396135.1, WP_071396003.1, WP_071393539.1, WP_071396002.1, WP_071394986.1, WP_071393754.1, WP_071395964.1, WP_071395965.1, WP_071395966.1, WP_071395351.1, WP_071395352.1